Organism: Azoarcus indigens. Proteins placed by automatic annotation (unreviewed entries).

Sub-pathway: FAD from FMN
Step 1 of 1: FAD synthase (EC 2.7.7.2); riboflavin kinase (EC 2.7.1.26). Genes: C7389_110175 (A0A4R6DZE9)
  FMN + ATP + H(+) = FAD + diphosphate [RHEA:17237]
  riboflavin + ATP = FMN + ADP + H(+) [RHEA:14357]

Pathway: FAD biosynthesis (cofactor biosynthesis) in Azoarcus indigens.
